MapMan bin: Cell cycle organisation > cytokinesis > endoplasmic reticulum (ER) reorganisation
Species: Allium sativum
Database: MapMan bin assignment (PLAZA 5.0)
Identifier: 13.4.5
Parent bin: Cell cycle organisation > cytokinesis
Child terms with annotated genes: Cell cycle organisation > cytokinesis > endoplasmic reticulum (ER) reorganisation > ER-associated protein (Reticulon) (14); Cell cycle organisation > cytokinesis > endoplasmic reticulum (ER) reorganisation > ER tubulae formation factor (RHD3/RL) (13); Cell cycle organisation > cytokinesis > endoplasmic reticulum (ER) reorganisation > regulatory E3 ubiquitin protein ligase (LUNAPARK) (5); Cell cycle organisation > cytokinesis > endoplasmic reticulum (ER) reorganisation > ER body formation factor (NAIP) (3)

Cell cycle organisation > cytokinesis > endoplasmic reticulum (ER) reorganisation > ER-associated protein (Reticulon) (14):
- Asa4G06057
- Asa3G04761
- Asa8G02992
- Asa3G03645
- Asa5G06050
- Asa7G02346
- Asa5G04858
- Asa4G01354
- Asa3G03808
- Asa3G02080
- Asa6G05843
- Asa4G00464
- Asa1G00974
- Asa5G02931

Cell cycle organisation > cytokinesis > endoplasmic reticulum (ER) reorganisation > ER tubulae formation factor (RHD3/RL) (13):
- Asa7G01480
- Asa0G03957
- Asa5G01787
- Asa0G03958
- Asa0G04223
- Asa1G04023
- Asa7G02988
- Asa2G05377
- Asa7G02978
- Asa2G06480
- Asa7G00916
- Asa7G03083
- Asa2G06488

Cell cycle organisation > cytokinesis > endoplasmic reticulum (ER) reorganisation > regulatory E3 ubiquitin protein ligase (LUNAPARK) (5):
Asa7G04943, Asa5G04850, Asa5G04848, Asa5G04849, Asa2G03199

Cell cycle organisation > cytokinesis > endoplasmic reticulum (ER) reorganisation > ER body formation factor (NAIP) (3):
Asa7G05968 Asa7G05688 Asa1G01056
